# ECHDC2
Organism: Homo sapiens
Evidence: text mining, prediction, high-throughput screens or automatic expansion of pathway diagrams; not curated as such by hand
Identifier: Q86YB7
Protein name: Enoyl-CoA hydratase domain-containing protein 2, mitochondrial

Text-mined or predicted regulation:
1. Transcription factors without a cited paper, each regulates transcription of ECHDC2: ARID2 [ReMap, DoRothEA confidence D]; CEBPA, CTCF, E2F4, ESR1, FOS, GATA3, HNF4A, TFAP2C [PAZAR, DoRothEA confidence D]